# Phytohormone action > abscisic acid > perception and signalling > signal transducer (KEG)

Organism: Aegilops tauschii
Source: MapMan bin assignment (PLAZA 5.0)

Genes assigned to this bin (1):
- AET1Gv20596400

Identifier: 11.1.2.4
Parent bin: Phytohormone action > abscisic acid > perception and signalling
